Cupriavidus basilensis CCUG 49340

Carbohydrate-active enzymes of this genome, by CAZy family (locus or protein name [GenBank protein]).
Taxonomy ID: 68895
Lineage: cellular organisms; Bacteria; Pseudomonadati; Pseudomonadota; Betaproteobacteria; Burkholderiales; Burkholderiaceae; Cupriavidus
Glycoside Hydrolases (GH) in 39 proteins; GlycosylTransferases (GT) in 68 proteins; Carbohydrate Esterases (CE) in 3 proteins; Carbohydrate-Binding Modules (CBM) in 9 proteins

GH2
  F7R26_021030 [QOT79987.1]
GH3
  F7R26_013690 (NagZ) [QOT75269.1]
  F7R26_030865 (BglX) [QOT81427.1]
GH8
  F7R26_035385 (BcsZ) [QOT79936.1]
GH13
  F7R26_038425 (TreY) [QOT81901.1]
  F7R26_038450 [QOT81904.1]
GH15
  F7R26_002450 [QOT78400.1]
GH19
  F7R26_007785 [QOT77912.1]
  F7R26_012390 [QOT75042.1]
  F7R26_011265 [QOT74846.1]
GH23
  F7R26_012450 [QOT75053.1]
  F7R26_032475 [QOT79439.1]
  F7R26_017850 [QOT78650.1]
  F7R26_001570 [QOT76821.1]
  F7R26_014610 [QOT78600.1]
  F7R26_015575 [QOT75593.1]
  F7R26_039980 [QOT82386.1]
GH23+CBM50
  F7R26_012355 [QOT75035.1]
GH37
  F7R26_029355 (TreF) [QOT81398.1]
GH73
  F7R26_033985 (FlgJ) [QOT79692.1]
GH77
  F7R26_038430 (MalQ) [QOT81902.1]
GH102
  F7R26_018190 [QOT76058.1]
GH103
  F7R26_004715 (MltB) [QOT77372.1]
GH114
  F7R26_018515 [QOT78663.1]
GH166+CE21
  F7R26_022270 [QOT81246.1]
GH186
  F7R26_028665 [QOT81383.1]
  F7R26_030870 [QOT81428.1]
GHnc
  F7R26_019680 [QOT76319.1]
  F7R26_037465 [QOT81897.1]
  F7R26_039045 [QOT81994.1]
  F7R26_037455 [QOT81701.1]
  F7R26_040555 [QOT82410.1]
  F7R26_013355 [QOT75212.1]
  F7R26_009225 (MltG) [QOT78164.1]
GHnc+GH13
  F7R26_038455 [QOT81905.1]
GT2
  F7R26_039325 [QOT82283.1]
  F7R26_035395 (BcsA) [QOT79937.1]
  F7R26_014675 [QOT75430.1]
  F7R26_028660 (MdoH) [QOT78776.1]
  F7R26_027265 [QOT81069.1]
  F7R26_015715 [QOT75619.1]
  F7R26_004100 [QOT78434.1]
  F7R26_026845 [QOT81005.1]
  F7R26_033055 [QOT81477.1]
  F7R26_015920 (fragment) [QOT75655.1]
  F7R26_004310 [QOT77300.1]
  F7R26_015905 [QOT75652.1]
  F7R26_026115 [QOT80886.1]
  F7R26_015735 [QOT75623.1]
  F7R26_004835 [QOT77395.1]
  F7R26_021085 [QOT79997.1]
GT4
  F7R26_022295 (PelF) [QOT80203.1]
  F7R26_004830 [QOT77394.1]
  F7R26_021090 [QOT79998.1]
  F7R26_024980 [QOT80682.1]
  F7R26_023940 [QOT80496.1]
  F7R26_023925 [QOT80495.1]
  F7R26_021100 [QOT80000.1]
  F7R26_015785 [QOT75630.1]
  F7R26_015705 [QOT75617.1]
  F7R26_024995 [QOT80685.1]
  F7R26_023880 [QOT80486.1]
  F7R26_021110 (fragment) [QOT80002.1]
  F7R26_021075 [QOT79995.1]
  F7R26_015730 [QOT75622.1]
  F7R26_025015 [QOT80689.1]
  F7R26_015695 [QOT75615.1]
  F7R26_021105 [QOT80001.1]
  F7R26_023920 [QOT80494.1]
  F7R26_024990 [QOT80684.1]
  F7R26_031420 [QOT79257.1]
  F7R26_015930 [QOT75657.1]
  F7R26_005660 [QOT77534.1]
GT9
  F7R26_003310 (WaaF) [QOT77131.1]
  F7R26_012840 (WaaC) [QOT75122.1]
  F7R26_015680 (WaaC) [QOT75612.1]
GT11
  F7R26_015740 [QOT78612.1]
GT19
  F7R26_010275 (LpxB) [QOT78355.1]
GT20
  F7R26_002455 [QOT76980.1]
GT21
  F7R26_027810 (HpnI) [QOT81155.1]
  F7R26_033910 (HpnI) [QOT79682.1]
GT28
  F7R26_017995 (MurG) [QOT76027.1]
  F7R26_027335 [QOT81077.1]
GT30
  F7R26_015675 (WaaA) [QOT75611.1]
GT41
  F7R26_032960 [QOT79519.1]
  F7R26_032965 [QOT79520.1]
GT51
  F7R26_022770 [QOT80286.1]
  F7R26_018760 [QOT76160.1]
  F7R26_003890 [QOT77233.1]
  F7R26_020175 (PbpC) [QOT76407.1]
  F7R26_017560 (MtgA) [QOT78645.1]
  F7R26_024050 [QOT80515.1]
GT83
  F7R26_027815 [QOT81156.1]
  F7R26_039315 [QOT82281.1]
  F7R26_027280 [QOT81340.1]
GT104
  F7R26_013680 (EarP) [QOT75267.1]
GT112
  F7R26_022905 [QOT80311.1]
GT119
  F7R26_018000 (FtsW) [QOT76028.1]
  F7R26_000735 (RodA) [QOT76667.1]
GT121
  F7R26_004840 [QOT78450.1]
GTnc
  F7R26_023870 [QOT80484.1]
  F7R26_038490 [QOT81910.1]
  F7R26_015925 [QOT75656.1]
CE4
  F7R26_005430 (PuuE) [QOT78467.1]
CE11
  F7R26_017960 [QOT76020.1]
CBM48+GH13
  F7R26_038440 (GlgX) [QOT82163.1]
  F7R26_038435 (TreZ) [QOT81903.1]
  F7R26_038445 (GlgB) [QOT82164.1]
CBM50
  F7R26_006355 [QOT77663.1]
  F7R26_005720 (LysM) [QOT77545.1]
  F7R26_020305 [QOT76429.1]
  F7R26_022310 [QOT80206.1]
  F7R26_011975 [QOT74972.1]